Aminoacyl-tRNA biosynthesis in Coccidioides posadasii (strain C735)
Subsystem of Path2Models BMID000000140573, a genome-scale metabolic model of Coccidioides posadasii (strain C735). It holds 23 reactions and 37 genes.
The model assigns no subsystems; reactions are grouped by the KEGG pathway of their KEGG reaction, so a group may be only a fragment of its pathway. Arrows are two-way because the pipeline did not curate directions.

1. L-Cysteine:tRNA(Cys) ligase (AMP-forming), EC 6.1.1.16
   H(+) + ATP + L-cysteine zwitterion + tRNA(Cys) <=> diphosphate(3-) + AMP + L-cysteinyl-tRNA(Cys)  (intracellular)
   Genes: CPC735_031070
   KEGG R03650

2. L-glutamate:tRNA(Glu) ligase (AMP-forming), EC 6.1.1.17, 6.1.1.24
   ATP + L-glutamate + tRNA(Glu) <=> diphosphate(3-) + AMP + L-glutamyl-tRNA(Glu)  (intracellular)
   Genes: CPC735_005360 or CPC735_018610
   KEGG R05578

3. Glu-tRNA(Gln):L-glutamine amido-ligase(ADP-forming), EC 6.3.5.7
   H2O + ATP + L-glutamine zwitterion + L-glutamyl-tRNA(Glu) <=> 2 H(+) + ADP + L-glutamate + Gln-tRNA(Gln) + phosphate  (intracellular)
   Genes: CPC735_005990 or CPC735_061260
   KEGG R03905

4. L-Glutamine:tRNA(Gln) ligase (AMP-forming), EC 6.1.1.18
   H(+) + diphosphate(3-) + AMP + Gln-tRNA(Gln) <=> ATP + L-glutamine zwitterion + tRNA(Gln)  (intracellular)
   Genes: CPC735_060220
   KEGG R03652

5. Asp-tRNA(Asn):L-glutamine amido-ligase (ADP-forming), EC 6.3.5.6
   H2O + ATP + L-glutamine zwitterion + L-aspartyl-tRNA(Asn) <=> 2 H(+) + ADP + L-glutamate + Asn-tRNA(Asn) + phosphate  (intracellular)
   Genes: CPC735_005990 or CPC735_061260
   KEGG R04212

6. L-Asparagine:tRNA(Asn) ligase (AMP-forming), EC 6.1.1.22
   H(+) + diphosphate(3-) + AMP + Asn-tRNA(Asn) <=> L-asparagine zwitterion + ATP + tRNA(Asn)  (intracellular)
   Genes: CPC735_046100 or CPC735_055290
   KEGG R03648

7. L-Isoleucine:tRNA(Ile) ligase (AMP-forming), EC 6.1.1.5
   H(+) + diphosphate(3-) + AMP + L-isoleucyl-tRNA(Ile) <=> L-isoleucine zwitterion + ATP + tRNA(Ile)  (intracellular)
   Genes: CPC735_008180 or CPC735_021200
   KEGG R03656

8. L-Histidine:tRNA(His) ligase (AMP-forming), EC 6.1.1.21
   H(+) + diphosphate(3-) + AMP + L-histidyl-tRNA(His) <=> L-histidine zwitterion + ATP + tRNA(His)  (intracellular)
   Genes: CPC735_056330
   KEGG R03655

9. L-Phenylalanine:tRNA(Ala) ligase (AMP-forming), EC 6.1.1.20
   H(+) + diphosphate(3-) + AMP + L-phenylalanyl-tRNA(Phe) <=> ATP + tRNA(Phe) + L-phenylalanine  (intracellular)
   Genes: CPC735_004400 or CPC735_067980 or CPC735_072710
   KEGG R03660

10. L-Arginine:tRNA(Arg) ligase (AMP-forming), EC 6.1.1.19
   2 H(+) + diphosphate(3-) + AMP + Arg-tRNA(Arg) <=> ATP + L-argininium(1+) + tRNA(Arg)  (intracellular)
   Genes: CPC735_065300
   KEGG R03646

11. glycine:tRNA(Gly) ligase (AMP-forming), EC 6.1.1.14
   H(+) + diphosphate(3-) + AMP + glycyl-tRNA(Gly) <=> glycine + ATP + tRNA(Gly)  (intracellular)
   Genes: CPC735_027610
   KEGG R03654

12. L-Aspartate:tRNA(Asp) ligase (AMP-forming), EC 6.1.1.12, 6.1.1.23
   ATP + L-aspartate(1-) + tRNA(Asp) <=> diphosphate(3-) + AMP + L-aspartyl-tRNA(Asn)  (intracellular)
   Genes: CPC735_046870 or CPC735_063560 or CPC735_071000
   KEGG R05577

13. L-Serine:tRNA(Ser) ligase (AMP-forming), EC 6.1.1.11
   H(+) + diphosphate(3-) + AMP + L-seryl-tRNA(Ser) <=> ATP + L-serine + tRNA(Ser)  (intracellular)
   Genes: CPC735_007940 or CPC735_028630
   KEGG R03662

14. L-serine:tRNASec ligase (AMP-forming), EC 6.1.1.11
   H(+) + ATP + L-serine + tRNA(Sec) <=> diphosphate(3-) + AMP + L-seryl-tRNA(Sec)  (intracellular)
   Genes: CPC735_007940 or CPC735_028630
   KEGG R08218

15. L-Methionine:tRNAMet ligase (AMP-forming), EC 6.1.1.10
   H(+) + diphosphate(3-) + AMP + Met-tRNA(Met) <=> ATP + L-methionine zwitterion + tRNA(Met)  (intracellular)
   Genes: CPC735_019420 or CPC735_035050
   KEGG R03659

16. L-Valine:tRNAVal ligase (AMP-forming), EC 6.1.1.9
   H(+) + diphosphate(3-) + AMP + L-valyl-tRNA(Val) <=> L-valine zwitterion + ATP + tRNA(Val)  (intracellular)
   Genes: CPC735_038390
   KEGG R03665

17. L-Alanine:tRNA(Ala) ligase (AMP-forming), EC 6.1.1.7
   H(+) + diphosphate(3-) + AMP + Ala-tRNA(Ala) <=> ATP + L-alanine zwitterion + tRNA(Ala)  (intracellular)
   Genes: CPC735_039370
   KEGG R03038

18. L-Lysine:tRNALys ligase (AMP-forming), EC 6.1.1.6
   H(+) + ATP + L-lysinium(1+) + MNXM95609 <=> diphosphate(3-) + AMP + L-lysyl-tRNA(Lys)  (intracellular)
   Genes: CPC735_051040 or CPC735_069500
   KEGG R03658

19. L-Leucine:tRNA(Leu) ligase (AMP-forming), EC 6.1.1.4
   H(+) + diphosphate(3-) + AMP + Leu-tRNA(Leu) <=> L-leucine zwitterion + ATP + tRNA(Leu)  (intracellular)
   Genes: CPC735_037070 or CPC735_047850
   KEGG R03657

20. L-Threonine:tRNA(Thr) ligase (AMP-forming), EC 6.1.1.3
   H(+) + diphosphate(3-) + AMP + L-threonyl-tRNA(Thr) <=> L-threonine zwitterion + ATP + tRNA(Thr)  (intracellular)
   Genes: CPC735_010540 or CPC735_046990
   KEGG R03663

21. L-Tryptophan -tRNA(Trp) ligase (AMP-forming), EC 6.1.1.2
   H(+) + diphosphate(3-) + AMP + L-tryptophyl-tRNA(Trp) <=> ATP + tRNA(Trp) + L-tryptophan zwitterion  (intracellular)
   Genes: CPC735_037650 or CPC735_068170
   KEGG R03664

22. L-Tyrosine:tRNA(Tyr) ligase (AMP-forming), EC 6.1.1.1
   H(+) + diphosphate(3-) + AMP + L-tyrosyl-tRNA(Tyr) <=> ATP + L-tyrosine zwitterion + tRNA(Tyr)  (intracellular)
   Genes: CPC735_052710 or CPC735_063460
   KEGG R02918

23. L-proline:tRNA(Pro) ligase (AMP-forming), EC 6.1.1.15
   H(+) + diphosphate(3-) + AMP + L-prolyl-tRNA(Pro) <=> L-proline + ATP + tRNA(Pro)  (intracellular)
   Genes: CPC735_032990 or CPC735_058720
   KEGG R03661